Molybdopterin biosynthesis in Lentinula edodes

Class: Cofactor biosynthesis. Proteins placed by automatic annotation (unreviewed entries).

Other members. Genes: LENED_008366 (A0A1Q3EGT5), LENED_008365 (A0A1Q3EGX8)
